One subsystem of EMBL GEMs Helicobacter ailurogastricus, a genome-scale metabolic model of Helicobacter ailurogastricus: 6 reactions and 6 genes.
The model file names no subsystems; reactions are grouped by the subsystem or pathway that their identifiers have in BiGG, VMH, KEGG or MetaCyc, so a group may be only a fragment of its pathway.

reaction | equation | compartment | EC | gene rule | PMID
Glycerate kinase | ATP + (R)-Glycerate => D-Glycerate 2-phosphate + ADP + H+ | cytosol | 2.7.1.31 | - | -
Phosphoglycerate dehydrogenase | 3-Phospho-D-glycerate + NAD+ => 3-Phosphohydroxypyruvate + H+ + NADH | cytosol | 1.1.1.95 | HAL07_RS03105 [WP_053941482_1] and serA [WP_053944707_1] | -
Phosphoserine transaminase | 3-Phosphohydroxypyruvate + L-Glutamate => 2-Oxoglutarate + O-Phospho-L-serine | cytosol | 2.6.1.52 | HAL07_RS04140 [WP_053945211_1] | -
Phosphoserine phosphatase (L-serine) | H2O + O-Phospho-L-serine => Phosphate + L-Serine | cytosol | 3.1.3.3 | serB [WP_053945477_1] | -
Glycine hydroxymethyltransferase, reversible | L-Serine + 5,6,7,8-Tetrahydrofolate <=> Glycine + H2O + 5,10-Methylenetetrahydrofolate | cytosol | 2.1.2.1 | HAL07_RS05720 [WP_053945426_1] | -
L-serine deaminase | L-Serine => Ammonium + Pyruvate | cytosol | 4.3.1.19 | WP_053945566.1 | -

Genes: HAL07_RS05720, HAL07_RS03105, serA, HAL07_RS04140, serB, WP_053945566.1

Subsystem: Glycine and Serine Metabolism